Tyrosine metabolism in unclassified Clostridiales Family XIII. Incertae Sedis (metagenomic species pangenome msp_1053)
Subsystem of Gut microbiome atlas model msp_1053, a genome-scale metabolic model of unclassified Clostridiales Family XIII. Incertae Sedis (metagenomic species pangenome msp_1053). It holds 8 reactions.
The model file names no subsystems; reactions are grouped by the subsystem or pathway that their identifiers have in BiGG, VMH, KEGG or MetaCyc, so a group may be only a fragment of its pathway.

- H2O + O2 + Tyramine => NH3 + H2O2 + 4-Hydroxyphenylacetaldehyde in the cytosol. Tyramine:oxygen oxidoreductase(deaminating)(flavin-containing) (EC 1.4.3.4, 1.4.3.6, 1.4.99.4, 1.4.3.21), no gene assigned.
- H2O + O2 + Arterenol => NH3 + H2O2 + 3,4-Dihydroxymandelaldehyde in the cytosol. 4-[(1R)-2-Amino-1-hydroxyethyl]-1,2-benzenediol:oxygen (EC 1.4.3.4), no gene assigned.
- ATP + CoA + H+ + 4-Hydroxyphenylacetate => PPi + AMP + 4-Hydroxyphenylacetyl-CoA in the cytosol. 4-Hydroxyphenylacetate:CoA ligase (AMP-forming) (EC 6.2.1.30, 6.2.1.-), no gene assigned.
- H2O + O2 + L-Adrenaline => H2O2 + Methanamine + 3,4-Dihydroxymandelaldehyde in the cytosol. 4-[(1R)-1-Hydroxy-2-(methylamino)ethyl]-1,2-benzenediol:oxygen (EC 1.4.3.4), no gene assigned.
- H2O + O2 + Dopamine => NH3 + H2O2 + Protocatechuatealdehyde in the cytosol. 4-(2-Aminoethyl)-1,2-benzenediol:oxygen (EC 1.4.3.4, 1.4.3.6, 1.4.99.4, 1.4.3.21), no gene assigned.
- H2O + O2 + 3-Methoxytyramine => NH3 + H2O2 + 3-Methoxy-4-hydroxyphenylacetaldehyde in the cytosol. 3-Methoxytyramine:oxygen oxidoreductase (deaminating) (EC 1.4.3.4), no gene assigned.
- H2O + O2 + L-Normetanephrine => NH3 + H2O2 + 3-Methoxy-4-hydroxyphenylglycolaldehyde in the cytosol. L-Normetanephrine:oxygen oxidoreductase (deaminating) (EC 1.4.3.4), no gene assigned.
- H2O + O2 + L-Metanephrine => H2O2 + Methanamine + 3-Methoxy-4-hydroxyphenylglycolaldehyde in the cytosol. L-Metanephrine:oxygen oxidoreductase (deaminating) (EC 1.4.3.4), no gene assigned.